Organism: Pedobacter petrophilus. Proteins placed by automatic annotation (unreviewed entries).

Sub-pathway: IMP from hypoxanthine
Step 1 of 1: hypoxanthine phosphoribosyltransferase (EC 2.4.2.8). Genes: hpt (GJU39_09980, A0A7K0FXT7)
  IMP + diphosphate = hypoxanthine + 5-phospho-alpha-D-ribose 1-diphosphate [RHEA:17973]
  GMP + diphosphate = guanine + 5-phospho-alpha-D-ribose 1-diphosphate [RHEA:25424]

Pathway: IMP biosynthesis via salvage pathway (purine metabolism) in Pedobacter petrophilus.
